Tetrahydrofolylpolyglutamate biosynthesis in Nannizzia gypsea CBS 118893

Class: Cofactor biosynthesis. Proteins placed by automatic annotation (unreviewed entries).

Member: tetrahydrofolate synthase (EC 6.3.2.17). Genes: MGYG_02840 (E4UPA2), MGYG_02041 (E4UPE0), MGYG_05729 (E4UXJ6)
  (6S)-5,6,7,8-tetrahydrofolyl-(gamma-L-Glu)(n) + L-glutamate + ATP = (6S)-5,6,7,8-tetrahydrofolyl-(gamma-L-Glu)(n+1) + ADP + phosphate + H(+) [RHEA:10580]
Other members. Genes: MGYG_01857 (E5R3Z6)
